Folate transport and metabolism - Tropicibacter oceani
KEGG pathway try04981
Organism: Tropicibacter oceani (Prokaryotes > Bacteria > Alphaproteobacteria > Tropicibacter)
Genes are placed on KEGG's reference pathway by orthology. The organism may not use every step.
Class: Organismal Systems > Digestive system

Genes:
QF118_15940: 5-formyltetrahydrofolate cyclo-ligase [K01934; EC 6.3.3.2]
QF118_07760: dihydrofolate reductase [K00287; EC 1.5.1.3]
glyA (QF118_08130): serine hydroxymethyltransferase [K00600; EC 2.1.2.1]
QF118_18610: aminotransferase class I/II-fold pyridoxal phosphate-dependent enzyme [K00600; EC 2.1.2.1]
QF118_07765: thymidylate synthase [K00560; EC 2.1.1.45]
QF118_13520: methyltetrahydrofolate cobalamin methyltransferase [K00548; EC 2.1.1.13]
bmt (QF118_14550): betaine--homocysteine S-methyltransferase [K00548; EC 2.1.1.13]
